Organism: Tenacibaculum jejuense. Proteins placed by automatic annotation (unreviewed entries).

Member: molybdopterin adenylyltransferase (EC 2.7.7.75). Genes: mogA (TJEJU_2279, A0A238UA63), TJEJU_3346 (A0A238UD96)
  molybdopterin + ATP + H(+) = adenylyl-molybdopterin + diphosphate [RHEA:31331]
Member: molybdopterin molybdotransferase (EC 2.10.1.1). Genes: moeA (TJEJU_2604, A0A238UAQ9), TJEJU_3351 (A0A238UCV4)
  adenylyl-molybdopterin + molybdate = Mo-molybdopterin + AMP + H(+) [RHEA:35047]
Member: GTP 3',8-cyclase (EC 4.1.99.22). Genes: TJEJU_3345 (A0A238UD63)
  GTP + AH2 + S-adenosyl-L-methionine = (8S)-3',8-cyclo-7,8-dihydroguanosine 5'-triphosphate + 5'-deoxyadenosine + L-methionine + A + H(+) [RHEA:49576]

Pathway: molybdopterin biosynthesis (cofactor biosynthesis) in Tenacibaculum jejuense.
